Organism: Rhabdonatronobacter sediminivivens. Proteins placed by automatic annotation (unreviewed entries).

Sub-pathway: L-ectoine from L-aspartate 4-semialdehyde
Step 1 of 3: diaminobutyrate--2-oxoglutarate transaminase (EC 2.6.1.76). Genes: ectB (HUK65_03000, A0A7Z0KXU6)
  L-2,4-diaminobutanoate + 2-oxoglutarate = L-aspartate 4-semialdehyde + L-glutamate [RHEA:11160]
Step 2 of 3: diaminobutyrate acetyltransferase (EC 2.3.1.178). Genes: ectA (HUK65_03005, A0A7Z0KW74)
  L-2,4-diaminobutanoate + acetyl-CoA = (2S)-4-acetamido-2-aminobutanoate + CoA + H(+) [RHEA:16901]
Step 3 of 3: ectoine synthase (EC 4.2.1.108). Genes: ectC (HUK65_02995, A0A7Z0KWX2)
  (2S)-4-acetamido-2-aminobutanoate = L-ectoine + H2O [RHEA:17281]

Pathway: ectoine biosynthesis (amine and polyamine biosynthesis) in Rhabdonatronobacter sediminivivens.
